Organism: Nitratireductor indicus C115. Proteins placed by automatic annotation (unreviewed entries).

Sub-pathway: adenosylcobalamin from cob(II)yrinate a,c-diamide
Step 2 of 7: corrinoid adenosyltransferase (EC 2.5.1.17). Genes: NA8A_21067 (K2NLW0)
  2 cob(II)alamin + reduced [electron-transfer flavoprotein] + 2 ATP = 2 adenosylcob(III)alamin + 2 triphosphate + oxidized [electron-transfer flavoprotein] + 3 H(+) [RHEA:28671]
  2 cob(II)yrinate a,c diamide + reduced [electron-transfer flavoprotein] + 2 ATP = 2 adenosylcob(III)yrinate a,c-diamide + 2 triphosphate + oxidized [electron-transfer flavoprotein] + 3 H(+) [RHEA:11528]

Not placed at a step:
Other members. Genes: cobQ (NA8A_08824, K2N5P3)

Pathway: adenosylcobalamin biosynthesis (cofactor biosynthesis) in Nitratireductor indicus C115.
